Organism: Shewanella pealeana ATCC 700345. Proteins placed by automatic annotation (unreviewed entries).

Sub-pathway: (S)-malate from isocitrate
Step 2 of 2: malate synthase (EC 2.3.3.9). Genes: glcB (Spea_2043, A8H476)
  glyoxylate + acetyl-CoA + H2O = (S)-malate + CoA + H(+) [RHEA:18181]

Pathway: glyoxylate cycle (carbohydrate metabolism) in Shewanella pealeana ATCC 700345.
